Organism: Drosophila melanogaster

Ligands in cell-cell communication lists:
- CG5246: listed by FlyPhoneDB2; other; moderate rank; prediction
- CG6592: listed by FlyPhoneDB2; other; moderate rank; prediction
- Galphai (G protein alpha i subunit): listed by FlyPhoneDB2; other; moderate rank; prediction
- iotaTry (Trypsin iota): listed by FlyPhoneDB2; other; moderate rank; prediction

Receptor: mAChR-A
Protein name: Muscarinic acetylcholine receptor DM1